Organism: Cucumis sativus L.
Source: MapMan bin assignment (PLAZA 5.0)

Genes assigned to this bin (2):
- CsaV3_4G004080
- CsaV3_6G008640

MapMan bin: Protein homeostasis > autophagy > phagophore expansion > ATG8-phosphatidylethanolamine conjugation system > ATG8-conjugation E2 protein (ATG3)
Identifier: 19.3.3.4.3
Parent bin: Protein homeostasis > autophagy > phagophore expansion > ATG8-phosphatidylethanolamine conjugation system
